Mureine biosynthesis in Malaciobacter mytili LMG 24559

Genome GCF_003346775.1 (Campylobacterota); 11 of 11 orthologous groups present.

- MurA, UDP-N-acetylglucosamine enolpyruvyl transferase (COG0766; EC 2.5.1.7): AMYT_RS10095 (WP_114842411.1, 421 aa)
  phosphoenolpyruvate + UDP-N-acetyl-alpha-D-glucosamine = UDP-N-acetyl-3-O-(1-carboxyvinyl)-alpha-D-glucosamine + phosphate
- MurB, UDP-N-acetylmuramate dehydrogenase (COG0812; 1.3.1.98): AMYT_RS13120 (WP_114842974.1, 256 aa)
  UDP-N-acetyl-alpha-D-muramate + NADP(+) = UDP-N-acetyl-3-O-(1-carboxyvinyl)-alpha-D-glucosamine + NADPH + H(+)
- MurC, UDP-N-acetylmuramate-alanine ligase (COG0773; EC 6.3.2.8): AMYT_RS12270 (WP_114842812.1, 432 aa)
  UDP-N-acetyl-alpha-D-muramate + L-alanine + ATP = UDP-N-acetyl-alpha-D-muramoyl-L-alanine + ADP + phosphate + H(+)
- MurD, UDP-N-acetylmuramoylalanine-D-glutamate ligase (COG0771; EC 6.3.2.9): AMYT_RS11485 (WP_228197924.1, 387 aa)
  UDP-N-acetyl-alpha-D-muramoyl-L-alanine + D-glutamate + ATP = UDP-N-acetyl-alpha-D-muramoyl-L-alanyl-D-glutamate + ADP + phosphate + H(+)
- MurE, UDP-N-acetylmuramyl tripeptide synthase (COG0769; EC 6.3.2.13): AMYT_RS03125 (WP_114841102.1, 427 aa)
  UDP-N-acetyl-alpha-D-muramoyl-L-alanyl-D-glutamate + meso-2,6-diaminopimelate + ATP = UDP-N-acetyl-alpha-D-muramoyl-L-alanyl-gamma-D-glutamyl-meso-2,6-diaminopimelate + ADP + phosphate + H(+)
- MurF, UDP-N-acetylmuramyl pentapeptide synthase (COG0770; EC 6.3.2.10): AMYT_RS04770 (WP_114841412.1, 478 aa), AMYT_RS07275 (WP_114841887.1, 329 aa)
  UDP-N-acetyl-alpha-D-muramoyl-L-alanyl-gamma-D-glutamyl-L-lysine + D-alanyl-D-alanine + ATP = UDP-N-acetyl-alpha-D-muramoyl-L-alanyl-gamma-D-glutamyl-L-lysyl-D-alanyl-D-alanine + ADP + phosphate + H(+)
- Rfe, UDP-N-acetylmuramyl pentapeptide phosphotransferase/UDP-N-acetylglucosamine-1-phosphate transferase (COG0472; EC 2.7.8.13): AMYT_RS04560 (WP_114841371.1, 320 aa), AMYT_RS11490 (WP_114842667.1, 353 aa)
  UDP-N-acetyl-alpha-D-muramoyl-L-alanyl-gamma-D-glutamyl-L-lysyl-D-alanyl-D-alanine + di-trans,octa-cis-undecaprenyl phosphate = Mur2Ac(oyl-L-Ala-gamma-D-Glu-L-Lys-D-Ala-D-Ala)-di-trans,octa-cis-undecaprenyl diphosphate + UMP
- MurG, UDP-N-acetylglucosamine:LPS N-acetylglucosamine transferase (COG0707; EC 2.4.1.227): AMYT_RS11550 (WP_114842679.1, 341 aa)
  Mur2Ac(oyl-L-Ala-gamma-D-Glu-L-Lys-D-Ala-D-Ala)-di-trans,octa-cis-undecaprenyl diphosphate + UDP-N-acetyl-alpha-D-glucosamine = beta-D-GlcNAc-(1->4)-Mur2Ac(oyl-L-Ala-gamma-D-Glu-L-Lys-D-Ala-D-Ala)-di-trans,octa-cis-undecaprenyl diphosphate + UDP + H(+)
- MurI, Glutamate racemase (COG0796; EC 5.1.1.3): AMYT_RS11925 (WP_114842747.1, 265 aa)
  L-glutamate = D-glutamate
- DdlA, D-alanine-D-alanine ligase (COG1181; EC 6.3.2.4): AMYT_RS04760 (WP_114841410.1, 346 aa)
  2 D-alanine + ATP = D-alanyl-D-alanine + ADP + phosphate + H(+)
- Alr, Alanine racemase (COG0787; EC 5.1.1.1): AMYT_RS03475 (WP_114841166.1, 341 aa), AMYT_RS04990 (WP_114841453.1, 340 aa)
  L-alanine = D-alanine
